Lipid IV(A) biosynthesis in Acidihalobacter ferrooxydans

Class: Glycolipid biosynthesis. Proteins placed by automatic annotation (unreviewed entries).

Sub-pathway: lipid IV(A) from (3R)-3-hydroxytetradecanoyl-[acyl-carrier-protein] and UDP-N-acetyl-alpha-D-glucosamine
Step 1 of 6: acyl-[acyl-carrier-protein]--UDP-N-acetylglucosamine O-acyltransferase (EC 2.3.1.129). Genes: lpxA (BW247_09095, A0A1P8UHC6)
  a (3R)-hydroxyacyl-[ACP] + UDP-N-acetyl-alpha-D-glucosamine = a UDP-3-O-[(3R)-3-hydroxyacyl]-N-acetyl-alpha-D-glucosamine + holo-[ACP] [RHEA:67812]
Step 2 of 6: UDP-3-O-acyl-N-acetylglucosamine deacetylase (EC 3.5.1.108). Genes: lpxC (BW247_02755, A0A1P8UE72)
  a UDP-3-O-[(3R)-3-hydroxyacyl]-N-acetyl-alpha-D-glucosamine + H2O = a UDP-3-O-[(3R)-3-hydroxyacyl]-alpha-D-glucosamine + acetate [RHEA:67816]
Step 4 of 6: UDP-2,3-diacylglucosamine diphosphatase (EC 3.6.1.54). Genes: lpxH (BW247_03890, A0A1P8UER6)
  UDP-2-N,3-O-bis[(3R)-3-hydroxytetradecanoyl]-alpha-D-glucosamine + H2O = 2-N,3-O-bis[(3R)-3-hydroxytetradecanoyl]-alpha-D-glucosaminyl 1-phosphate + UMP + 2 H(+) [RHEA:25213]
Step 6 of 6: tetraacyldisaccharide 4'-kinase (EC 2.7.1.130). Genes: lpxK (BW247_05710, A0A1P8UFP0)
  a lipid A disaccharide + ATP = a lipid IVA + ADP + H(+) [RHEA:67840]
